DNA damage response > base excision repair (BER) > DNA phosphatase (ZDP)
Amborella trichopoda, MapMan bin assignment (PLAZA 5.0)

Identifier: 14.5.6
Parent bin: DNA damage response > base excision repair (BER)

Genes assigned to this bin (2):
- ATR0680G113
- ATR1131G028
